# Enzyme classification > EC_6 ligases > EC_6.1 ligase forming carbon-oxygen bond

Organism: Trifolium pratense
Source: MapMan bin assignment (PLAZA 5.0)

Genes assigned to this bin (5):
- TPR.G24511
- TPR.G21208
- TPR.G27323
- TPR.G31392
- TPR.G22057

Identifier: 50.6.1
Parent bin: Enzyme classification > EC_6 ligases
